A KEGG organism pathway
Organism: Pandoraea apista (Prokaryotes > Bacteria > Betaproteobacteria > Pandoraea)
Projected from a reference pathway through KEGG orthologs, so not all of it need apply to this organism.

Reaction sequence 1 (genes listed for only part of it)
(1) Acetyl-CoA => Pyruvate. Reaction R01196 or R10866. No gene is listed for this step.
(2) Pyruvate => Phosphoenolpyruvate. ATP + Pyruvate + H2O <=> AMP + Phosphoenolpyruvate + Orthophosphate (R00199, EC 2.7.9.2). Catalysed by pyruvate, water dikinase: SG18_18985.
(3) Phosphoenolpyruvate => Oxaloacetate. Orthophosphate + Oxaloacetate <=> H2O + Phosphoenolpyruvate + CO2 (R00345, EC 4.1.1.31). Catalysed by phosphoenolpyruvate carboxylase: SG18_24615.
(4) Oxaloacetate => (S)-Malate. (S)-Malate + NAD+ <=> Oxaloacetate + NADH + H+ (R00342, EC 1.1.1.37). Catalysed by malate dehydrogenase: SG18_16905.
(5) (S)-Malate <=> Fumarate. (S)-Malate <=> Fumarate + H2O (R01082, EC 4.2.1.2). Catalysed by fumarate hydratase, class I: SG18_13450; fumarate hydratase, class II: SG18_08655, SG18_08755, SG18_25545.
(6) Fumarate <=> Succinate. Quinone + Succinate <=> Hydroquinone + Fumarate (R02164, EC 1.3.5.1). Catalysed by succinate dehydrogenase flavoprotein subunit: SG18_16925; succinate dehydrogenase iron-sulfur subunit: sdhB (SG18_16930); succinate dehydrogenase cytochrome b subunit: SG18_16915; succinate dehydrogenase membrane anchor subunit: SG18_16920.
(7) Succinate => Succinyl-CoA. ATP + Succinate + CoA <=> ADP + Orthophosphate + Succinyl-CoA (R00405, EC 6.2.1.5). Catalysed by succinyl-CoA synthetase alpha subunit: SG18_05345; succinyl-CoA synthetase beta subunit: sucC (SG18_05350).
(8) Succinyl-CoA => 2-Oxoglutarate. Reaction R01197. No gene is listed for this step.
(9) 2-Oxoglutarate => Isocitrate. Isocitrate + NADP+ <=> 2-Oxoglutarate + CO2 + NADPH + H+ (R00267, EC 1.1.1.42). Catalysed by isocitrate dehydrogenase: SG18_00590, SG18_03410.
(10) Isocitrate => cis-Aconitate. Isocitrate <=> cis-Aconitate + H2O (R01900, EC 4.2.1.3). Catalysed by aconitate hydratase: acnA (SG18_16895); aconitate hydratase 2 / 2-methylisocitrate dehydratase: SG18_23345.
(11) cis-Aconitate => Citrate. Citrate <=> cis-Aconitate + H2O (R01325, EC 4.2.1.3). Catalysed by aconitate hydratase: acnA; aconitate hydratase 2 / 2-methylisocitrate dehydratase: SG18_23345.
(12) Citrate => (3S)-Citryl-CoA. Reaction R01322. No gene is listed for this step.
(13) (3S)-Citryl-CoA => Oxaloacetate + Acetyl-CoA. Reaction R00354. No gene is listed for this step.

Further reactions
- Acetyl-CoA => Malonyl-CoA. ATP + Acetyl-CoA + HCO3- <=> ADP + Orthophosphate + Malonyl-CoA (R00742, EC 6.4.1.2). Catalysed by acetyl-CoA carboxylase, biotin carboxylase subunit: SG18_05860; acetyl-CoA carboxylase carboxyl transferase subunit alpha: SG18_17135; acetyl-CoA carboxylase carboxyl transferase subunit beta: SG18_17000; acetyl-CoA carboxylase biotin carboxyl carrier protein: SG18_05855.
- Acetoacetyl-CoA => Acetyl-CoA. 2 Acetyl-CoA <=> CoA + Acetoacetyl-CoA (R00238, EC 2.3.1.9). Catalysed by acetyl-CoA C-acetyltransferase: SG18_02730, SG18_10930, SG18_21665, SG18_22270, SG18_22295.
- 10-Formyltetrahydrofolate => 5,10-Methenyltetrahydrofolate. 5,10-Methenyltetrahydrofolate + H2O <=> 10-Formyltetrahydrofolate + H+ (R01655, EC 3.5.4.9). Catalysed by methylenetetrahydrofolate dehydrogenase (NADP+) / methenyltetrahydrofolate cyclohydrolase: SG18_17435.
- 5,10-Methenyltetrahydrofolate => 5,10-Methylenetetrahydrofolate. 5,10-Methylenetetrahydrofolate + NADP+ <=> 5,10-Methenyltetrahydrofolate + NADPH (R01220, EC 1.5.1.5). Catalysed by methylenetetrahydrofolate dehydrogenase (NADP+) / methenyltetrahydrofolate cyclohydrolase: SG18_17435.
- 5,10-Methylenetetrahydrofolate => 5-Methyltetrahydrofolate. 5-Methyltetrahydrofolate + NAD+ <=> 5,10-Methylenetetrahydrofolate + NADH + H+ (R07168, EC 1.5.1.54). Catalysed by methylenetetrahydrofolate reductase (NADH): SG18_10225.
- Acetyl-CoA <=> Acetyl phosphate. Acetyl-CoA + Orthophosphate <=> CoA + Acetyl phosphate (R00230, EC 2.3.1.8). Catalysed by phosphate acetyltransferase: SG18_12475.
- Acetate => Acetyl-CoA. ATP + Acetate + CoA <=> AMP + Diphosphate + Acetyl-CoA (R00235, EC 6.2.1.1). Catalysed by acetyl-CoA synthetase: SG18_13465, SG18_15225, SG18_22545, SG18_23210.

Name of this pathway: Carbon fixation pathways in prokaryotes - Pandoraea apista
KEGG pathway papi00720
Class: Metabolism > Energy metabolism

Carbon fixation is an important pathway for autotrophs living in various environments. Plants and cyanobacteria fix CO2 as organic compounds using solar energy mainly by the reductive pentose phosphate cycle (also called Calvin cycle, Calvin-Benson cycle, or Calvin-Benson-Bassham cycle). There are, at least, five additional carbon fixation pathways known to exist in autotrophic bacteria and archaea, which differ in reducing compounds, energy source, and oxygen sensitivity of enzymes. (i) The reductive citric acid cycle (Arnon-Buchanan cycle) is found in microaerophiles and anaerobes, such as green sulfur bacteria. In one complete turn of this cycle, four molecules of CO2 are fixed by the enzymes that are sensitive to oxygen, resulting in the production of one molecule of oxaloacetate, which is itself an intermediate of the cycle. (ii) The reductive acetyl-CoA pathway (Wood-Ljungdahl pathway) is found in strictly anaerobic bacteria and archaea (Proteobacteria, Planctomycetes, Spirochaetes, and Euryarchaeota), some of which are methane-forming. A bifunctional enzyme, carbon monoxide dehydrogenase/acetyl-CoA synthase, catalyzes the reactions from CO2 to CO and from CO2 to a methyl group, and then to generate acetyl-CoA. (iii) The 3-hydroxypropionate bicycle is found in some green non-sulphur bacteria of the family Chloroflexaceae. In one complete turn of this bicycle, three molecules of bicarbonate are converted into one molecule of pyruvate. In addition, this bicycle provides the secondary benefit of useful intermediates for biosynthesis: acetyl-CoA, glyoxylate, and succinyl-CoA. (iv) The hydroxypropionate-hydroxybutyrate cycle is found in aerobic Crenarchaeota, Acidianus, Metallosphaera, and Sulfolobales. Some of the intermediates and the carboxylation reactions are the same as in the 3-hydroxypropionate bicycle. One complete turn of this cycle generates two molecules of acetyl-CoA, one of which is reutilized in the the cycle and the other is removed for cell material biosynthesis. (v) The dicarboxylate-hydroxybutyrate cycle was named after its intermediates: succinate (a kind of dicarboxylate) and hydroxybutyrate. This cycle has been found only in Ignicoccus hospitals, a strictly anaerobic hyperthermophilic archaea. Recent genome study suggests that this cycle may exist in Desulfurococcales (to which Ignicoccus belongs) and Thermoproteales (a taxon close to the origin of archaea). The first half of the cycle, from acetyl-CoA to succinate-CoA, corresponds to the reductive citric acid cycle and the latter half of the cycle, from succinate-CoA to two molecules of acetyl-CoA, corresponds to the hydroxypropionate-hydroxybutyrate cycle.
